Pathway: Streptomycin biosynthesis - Rhodoferax saidenbachensis
KEGG pathway rsb00521
Organism: Rhodoferax saidenbachensis (Prokaryotes > Bacteria > Betaproteobacteria > Rhodoferax)
The steps and any description are KEGG's general ones. This genome's genes are matched to them by orthology.
Only part of this genome's gene assignments is listed here.
Class: Metabolism > Biosynthesis of other secondary metabolites

Streptomycin is an aminocyclitol-aminoglycoside antibiotic produced by Streptomyces griseus. Streptomycin consists of aminocyclitol (streptidine), 6-deoxyhexose (streptose), and N-methyl-L-glucosamine moieties, which are formed by independent biosynthetic pathways. All of the moieties are derived from D-glucose. The streptidine moiety is synthesized via myo-inositol, which is then oxidized at C-1 and transaminated to give scyllo-inosamine. After phosphorylation, the compound is transamidinated by arginine. The same procedure is repeated at the C-3 position. The streptose moiety is made from D-glucose via a dTDP-glucose pathway. The exact biosynthetic route for the N-methyl-L-glucosamine moiety is unknown, though the biosynthetic gene cluster have been proposed.

Reactions
  D-Glucose => D-Glucose 6-phosphate. ATP + D-Glucose <=> ADP + D-Glucose 6-phosphate (R00299, EC 2.7.1.2). Catalysed by glucokinase: RS694_03620.
